Organism: Spirodela polyrhiza
Source: MapMan bin assignment (MapMan store resource 545)

Genes assigned to this bin (4):
spipo3g0031400, spipo20g0008000, spipo1g0051200, spipo2g0031600

MapMan bin: Carbohydrate metabolism > sucrose metabolism > degradation > sucrose synthase
Identifier: 3.1.4.2
Parent bin: Carbohydrate metabolism > sucrose metabolism > degradation
